Xylene degradation - Solibacillus silvestris StLB046
KEGG pathway siv00622
Organism: Solibacillus silvestris StLB046 (Prokaryotes > Bacteria > Bacilli > Solibacillus)
The steps and any description are KEGG's general ones. This genome's genes are matched to them by orthology.
Class: Metabolism > Xenobiotics biodegradation and metabolism

Reactions
  4-Methylbenzyl alcohol => p-Tolualdehyde. 4-Methylbenzyl alcohol + NAD+ <=> p-Tolualdehyde + NADH + H+ (R05282, EC 1.1.1.90). Catalysed by aryl-alcohol dehydrogenase: adh (SSIL_1343).
  2-Methylbenzyl alcohol => 2-Methylbenzaldehyde. 2-Methylbenzyl alcohol + NAD+ <=> 2-Methylbenzaldehyde + NADH + H+ (R05348, EC 1.1.1.90). Catalysed by aryl-alcohol dehydrogenase: adh.
  3-Methylbenzyl alcohol => 3-Methylbenzaldehyde. 3-Methylbenzyl alcohol + NAD+ <=> 3-Methylbenzaldehyde + NADH + H+ (R05347, EC 1.1.1.90). Catalysed by aryl-alcohol dehydrogenase: adh.
  2-Hydroxy-2,4-pentadienoate => 4-Hydroxy-2-oxopentanoate. 2-Hydroxy-2,4-pentadienoate + H2O <=> 4-Hydroxy-2-oxopentanoate (R02601, EC 4.2.1.80). Catalysed by 2-keto-4-pentenoate hydratase: SSIL_0063, SSIL_3692.
  4-Hydroxy-2-oxopentanoate => Pyruvate + Acetaldehyde. Acetaldehyde + Pyruvate <=> 4-Hydroxy-2-oxopentanoate (R00750, EC 4.1.3.39). Catalysed by 4-hydroxy 2-oxovalerate aldolase: nbaI (SSIL_0066), SSIL_3690.
  Acetaldehyde <=> Acetyl-CoA. Acetaldehyde + CoA + NAD+ <=> Acetyl-CoA + NADH + H+ (R00228, EC 1.2.1.10). Catalysed by acetaldehyde dehydrogenase: SSIL_3691; acetaldehyde/propanal dehydrogenase: SSIL_0067.
  4-Methylcatechol => 2-Hydroxy-5-methyl-cis,cis-muconic semialdehyde. 4-Methylcatechol + Oxygen <=> 2-Hydroxy-5-methyl-cis,cis-muconic semialdehyde (R05295, EC 1.13.11.2). Catalysed by catechol 2,3-dioxygenase: SSIL_3699; catechol 2,3-dioxygenase: SSIL_0671.
  2-Hydroxy-5-methyl-cis,cis-muconate <=> 2-Oxo-5-methyl-cis-muconate (R05389, EC 5.3.2.6). Catalysed by 4-oxalocrotonate tautomerase: SSIL_3425.
  2-Hydroxy-5-methyl-cis,cis-muconic semialdehyde => 2-Hydroxy-cis-hex-2,4-dienoate. 2-Hydroxy-5-methyl-cis,cis-muconic semialdehyde + H2O <=> Formate + 2-Hydroxy-cis-hex-2,4-dienoate (R05865, EC 3.7.1.9). Catalysed by 2-hydroxymuconate-semialdehyde hydrolase: SSIL_0071, SSIL_3698.
  Propanal <=> Propanoyl-CoA. Propanal + NAD+ + CoA <=> Propanoyl-CoA + NADH + H+ (R09097, EC 1.2.1.87). Catalysed by acetaldehyde/propanal dehydrogenase: SSIL_0067.
  2,3-Dihydroxytoluene => 2-Hydroxy-6-keto-2,4-heptadienoate. 2,3-Dihydroxytoluene + Oxygen <=> 2-Hydroxy-6-keto-2,4-heptadienoate (R04089, EC 1.13.11.2). Catalysed by catechol 2,3-dioxygenase: SSIL_3699; catechol 2,3-dioxygenase: SSIL_0671.

Modules complete in this genome
  Catechol meta-cleavage, catechol => acetyl-CoA / 4-methylcatechol => propanoyl-CoA (M00569)
